MapMan bin: RNA biosynthesis > RNA polymerase III-dependent transcription > TATA-box-binding protein (TBP)
Species: Digitaria exilis
Database: MapMan bin assignment (PLAZA 5.0)
Identifier: 15.4.1
Parent bin: RNA biosynthesis > RNA polymerase III-dependent transcription

Genes assigned to this bin (9):
- Dexi9A01G0014590
- Dexi3A01G0035970
- Dexi9A01G0022660
- Dexi9B01G0022130
- Dexi9B01G0017840
- Dexi3B01G0037900
- Dexi9B01G0014040
- DexiUA01G0005880
- Dexi9A01G0018340
